L-serine biosynthesis in Sphingomonas mucosissima

Class: Amino-acid biosynthesis. Proteins placed by automatic annotation (unreviewed entries).

Sub-pathway: L-serine from 3-phospho-D-glycerate
Step 1 of 3: phosphoglycerate dehydrogenase (EC 1.1.1.95); 2-oxoglutarate reductase (EC 1.1.1.399). Genes: serA (SPMU_00830, A0A245ZPU1)
  (2R)-3-phosphoglycerate + NAD(+) = 3-phosphooxypyruvate + NADH + H(+) [RHEA:12641]
  (R)-2-hydroxyglutarate + NAD(+) = 2-oxoglutarate + NADH + H(+) [RHEA:49612]
Step 2 of 3: phosphoserine transaminase (EC 2.6.1.52). Genes: serC (SPMU_00820, A0A245ZPV2)
  O-phospho-L-serine + 2-oxoglutarate = 3-phosphooxypyruvate + L-glutamate [RHEA:14329]
Step 3 of 3: phosphoserine phosphatase (EC 3.1.3.3). Genes: serB (SPMU_09620, A0A245ZSA6)
  O-phospho-D-serine + H2O = D-serine + phosphate [RHEA:24873]
  O-phospho-L-serine + H2O = L-serine + phosphate [RHEA:21208]
